# HIF-1 signaling pathway - Pan troglodytes (chimpanzee)
KEGG pathway ptr04066
Organism: Pan troglodytes (chimpanzee) (Eukaryotes > Animals > Mammals > Primates)
Projected from a reference pathway through KEGG orthologs, so not all of it need apply to this organism.
Class: Environmental Information Processing > Signal transduction

Hypoxia-inducible factor 1 (HIF-1) is a transcription factor that functions as a master regulator of oxygen homeostasis. It consists of two subunits: an inducibly-expressed HIF-1alpha subunit and a constitutively-expressed HIF-1beta subunit. Under normoxia, HIF-1 alpha undergoes hydroxylation at specific prolyl residues which leads to an immediate ubiquitination and subsequent proteasomal degradation of the subunit. In contrast, under hypoxia, HIF-1 alpha subunit becomes stable and interacts with coactivators such as p300/CBP to modulate its transcriptional activity. Eventually, HIF-1 acts as a master regulator of numerous hypoxia-inducible genes under hypoxic conditions. The target genes of HIF-1 encode proteins that increase O2 delivery and mediate adaptive responses to O2 deprivation. Despite its name, HIF-1 is induced not only in response to reduced oxygen availability but also by other stimulants, such as nitric oxide, or various growth factors.

## Interactions and regulation (reference wiring, genes placed by orthology)
  IL6 activates IL6R.
  IL6R indirectly activates STAT3.
  STAT3 induces expression of HIF1A.
  IFNG activates IFNGR1/IFNGR2.
  IFNGR1/IFNGR2 indirectly activates RELA/NFKB1.
  RELA/NFKB1 induces expression of HIF1A.
  INS/EGF/IGF1 activates INSR group (INSR, EGFR, IGF1R, ERBB2).
  INSR group indirectly activates MAP2K1/MAP2K2/100611792 [MAP2K2] and PIK3CD group (PIK3CD, PIK3CA, PIK3CB, PIK3R3, PIK3R1).
  MAP2K1/MAP2K2/100611792 [MAP2K2] activates MAPK3/MAPK1.
  MAPK3/MAPK1 activates MKNK2/MKNK1.
  MAPK3/MAPK1 inhibits EIF4EBP1.
  MKNK2/MKNK1 activates EIF4E2/EIF4E/EIF4E1B.
  EIF4EBP1 inhibits EIF4E2/EIF4E/EIF4E1B.
  PIK3CD group activates AKT3/AKT2/AKT1.
  AKT3/AKT2/AKT1 indirectly activates MTOR.
  MTOR activates RPS6KB1/RPS6KB2.
  MTOR inhibits EIF4EBP1.
  RPS6KB1/RPS6KB2 activates RPS6/746839 [RP-S6e].
  Lipopolysaccharide activates TLR4.
  TLR4 indirectly activates RELA/NFKB1.
  The complex of VHL + RBX1 + ELOB/466850 [ELOB]/739191 [ELOB] + ELOC group (ELOC, 100609698 [ELOC], 107968511 [ELOC], 735372 [ELOC], 744141 [ELOC]) inhibits HIF1A by ubiquitination.
  Nitric oxide inhibits EGLN3/EGLN2/EGLN1.
  EGLN3/EGLN2/EGLN1 activates HIF1A.
  Oxygen activates EGLN3/EGLN2/EGLN1.
  Fe2+ activates EGLN3/EGLN2/EGLN1.
  The complex of ARNT + EP300/CREBBP + HIF1A induces expression of TIMP1, LTBR, EPO, TF, TFRC, VEGFA, FLT1, EGF, SERPINE1, ANGPT1/ANGPT2/ANGPT4, TEK, EDN1, NOS2, NOS3, HMOX1, NPPA, SLC2A1, PDK1, HKDC1 group (HKDC1, HK1, HK3, HK2, 100614100 [HK]), PFKP/PFKM/PFKL, GAPDH/129136810 [GAPDH]/739038 [GAPDH], ALDOA/ALDOB/ALDOC, PGK2/PGK1/455744 [PGK], PFKFB3, LDHA group (LDHA, LDHC, LDHB, LDHAL6A, LDHAL6B, 464999 [LDH]), BCL2, CDKN1A/CDKN1B and ENO3 group (ENO3, ENO1, ENO2, 457842 [ENO1_2_3]).
  Ascorbate activates EGLN3/EGLN2/EGLN1.
  2-Oxoglutarate activates EGLN3/EGLN2/EGLN1.
  CYBB activates Superoxide.
  Superoxide activates PLCG1/PLCG2.
  PLCG1/PLCG2 activates Diacylglycerol and D-myo-Inositol 1,4,5-trisphosphate.
  Diacylglycerol activates PRKCB/PRKCA/PRKCG.
  PRKCB/PRKCA/PRKCG activates MTOR.
  PRKCB/PRKCA/PRKCG inhibits EGLN3/EGLN2/EGLN1.
  Calcium cation activates CAMK2D group (CAMK2D, CAMK2A, CAMK2B, CAMK2G).
  CAMK2D group activates EP300/CREBBP.
  PDK1 inhibits PDHA1/PDHA2/PDHB by phosphorylation.

## Genes
  AKT3 (100609583): RAC-gamma serine/threonine-protein kinase [K04456; EC 2.7.11.1]
  100609698: elongin-C-like [K03872]
  100611792: dual specificity mitogen-activated protein kinase kinase 2-like [K04369; EC 2.7.12.2]
  SLC2A1 (100613619): solute carrier family 2, facilitated glucose transporter member 1 [K07299]
  100614100: LOW QUALITY PROTEIN: hexokinase-2-like [K00844; EC 2.7.1.1]
  CDKN1A (104001067): cyclin-dependent kinase inhibitor 1 isoform X2 [K06625]
  107968511: elongin-C-like [K03872]
  ELOB (107968666): elongin-B [K03873]
  TIMP1 (107971092): metalloproteinase inhibitor 1 [K16451]
  CUL2 (107976958): cullin-2 [K03870]
  129136810: glyceraldehyde-3-phosphate dehydrogenase-like [K00134; EC 1.2.1.12]
  IFNG (449517): interferon gamma precursor [K04687]
  INS (449570): insulin preproprotein [K04526]
  MAP2K1 (450188): dual specificity mitogen-activated protein kinase kinase 1 [K04368; EC 2.7.12.2]
  PFKP (450266): ATP-dependent 6-phosphofructokinase, platelet type isoform X1 [K00850; EC 2.7.1.11]
  HKDC1 (450504): putative hexokinase HKDC1 isoform X1 [K00844; EC 2.7.1.1]
  HK1 (450505): hexokinase-1 isoform X3 [K00844; EC 2.7.1.1]
  LDHA (451063): L-lactate dehydrogenase A chain [K00016; EC 1.1.1.27]
  LDHC (451064): L-lactate dehydrogenase C chain [K00016; EC 1.1.1.27]
  LTBR (451778): tumor necrosis factor receptor superfamily member 3 precursor [K03159]
  GAPDH (451783): glyceraldehyde-3-phosphate dehydrogenase isoform X2 [K00134; EC 1.2.1.12]
  PFKM (451863): ATP-dependent 6-phosphofructokinase, muscle type isoform X1 [K00850; EC 2.7.1.11]
  FLT1 (452512): vascular endothelial growth factor receptor 1 isoform X9 [K05096; EC 2.7.10.1]
  EGLN3 (452850): egl nine homolog 3 isoform X2 [K09592; EC 1.14.11.29]
  IGF1R (453676): insulin-like growth factor 1 receptor isoform X1 [K05087; EC 2.7.10.1]
  PRKCB (453993): protein kinase C beta type isoform X2 [K02677, K19662; EC 2.7.11.13, 2.7.11.13]
  MAPK3 (454037): mitogen-activated protein kinase 3 isoform X1 [K04371; EC 2.7.11.24]
  PLCG2 (454268): 1-phosphatidylinositol 4,5-bisphosphate phosphodiesterase gamma-2 isoform X1 [K05859; EC 3.1.4.11]
  ALDOA (454362): fructose-bisphosphate aldolase A [K01623; EC 4.1.2.13]
  ENO3 (454457): beta-enolase isoform X2 [K01689; EC 4.2.1.11]
  ERBB2 (454636): receptor tyrosine-protein kinase erbB-2 isoform X1 [K05083; EC 2.7.10.1]
  STAT3 (454682): signal transducer and activator of transcription 3 isoform X8 [K04692]
  PRKCA (454832): protein kinase C alpha type isoform X2 [K02677; EC 2.7.11.13]
  NOS2 (455026): LOW QUALITY PROTEIN: nitric oxide synthase, inducible [K13241; EC 1.14.13.39]
  MKNK2 (455561): MAP kinase-interacting serine/threonine-protein kinase 2 isoform X1 [K04372; EC 2.7.11.1]
  INSR (455649): insulin receptor isoform X1 [K04527; EC 2.7.10.1]
  455744: LOW QUALITY PROTEIN: phosphoglycerate kinase 1-like [K00927; EC 2.7.2.3]
  AKT2 (456035): RAC-beta serine/threonine-protein kinase isoform X4 [K04456; EC 2.7.11.1]
  EGLN2 (456049): prolyl hydroxylase EGLN2 [K09592; EC 1.14.11.29]
  PRKCG (456276): protein kinase C gamma type [K02677, K19663; EC 2.7.11.13, 2.7.11.13]
  MAP2K2 (456390): dual specificity mitogen-activated protein kinase kinase 2 isoform X1 [K04369; EC 2.7.12.2]
  PIK3R3 (456565): phosphatidylinositol 3-kinase regulatory subunit gamma isoform X2 [K02649]
  ARNT (457279): aryl hydrocarbon receptor nuclear translocator isoform X5 [K09097]
  457842: alpha-enolase-like [K01689; EC 4.2.1.11]
  ENO1 (457913): alpha-enolase [K01689; EC 4.2.1.11]
  PIK3CD (457922): phosphatidylinositol 4,5-bisphosphate 3-kinase catalytic subunit delta isoform isoform X1 [K00922; EC 2.7.1.153]
  MTOR (457945): serine/threonine-protein kinase mTOR isoform X1 [K07203; EC 2.7.11.1]
  PLCG1 (458253): 1-phosphatidylinositol 4,5-bisphosphate phosphodiesterase gamma-1 isoform X1 [K01116; EC 3.1.4.11]
  PFKL (458602): ATP-dependent 6-phosphofructokinase, liver type isoform X1 [K00850; EC 2.7.1.11]
  MAPK1 (458680): mitogen-activated protein kinase 1 [K04371; EC 2.7.11.24]
  RBX1 (458860): E3 ubiquitin-protein ligase RBX1 [K03868; EC 2.3.2.32]
  EP300 (458862): histone acetyltransferase p300 [K04498; EC 2.3.1.48]
  EPAS1 (459204): endothelial PAS domain-containing protein 1 isoform X1 [K09095]
  PDK1 (459743): pyruvate dehydrogenase (acetyl-transferring) kinase isozyme 1, mitochondrial isoform X2 [K12077; EC 2.7.11.2]
  EIF4E2 (460015): eukaryotic translation initiation factor 4E type 2 isoform X2 [K03259]
  TF (460710): serotransferrin precursor [K14736]
  PIK3CA (460858): phosphatidylinositol 4,5-bisphosphate 3-kinase catalytic subunit alpha isoform [K00922; EC 2.7.1.153]
  TFRC (460956): transferrin receptor protein 1 [K06503]
  EIF4E (461391): eukaryotic translation initiation factor 4E [K03259]
  NFKB1 (461406): nuclear factor NF-kappa-B p105 subunit isoform X3 [K02580]
  EGF (461435): pro-epidermal growth factor isoform X3 [K04357]
  CAMK2D (461445): calcium/calmodulin-dependent protein kinase type II subunit delta isoform X14 [K04515; EC 2.7.11.17]
  PIK3R1 (461836): phosphatidylinositol 3-kinase regulatory subunit alpha isoform X2 [K02649]
  CAMK2A (462189): calcium/calmodulin-dependent protein kinase type II subunit alpha isoform X1 [K04515; EC 2.7.11.17]
  EIF4E1B (462294): eukaryotic translation initiation factor 4E type 1B isoform X1 [K03259]
  HK3 (462298): hexokinase-3 isoform X1 [K00844; EC 2.7.1.1]
  EDN1 (462437): endothelin-1 isoform X2 [K16366]
  PGK2 (462757): phosphoglycerate kinase 2 [K00927; EC 2.7.2.3]
  IL6 (463288): interleukin-6 isoform X1 [K05405]
  EGFR (463415): epidermal growth factor receptor isoform X2 [K04361; EC 2.7.10.1]
  EPO (463609): erythropoietin [K05437]
  NOS3 (463893): nitric oxide synthase, endothelial isoform X3 [K13242; EC 1.14.13.39]
  EIF4EBP1 (464114): eukaryotic translation initiation factor 4E-binding protein 1 [K07205]
  ELOC (464236): elongin-C [K03872]
  ANGPT1 (464334): angiopoietin-1 isoform X2 [K05465]
  ALDOB (464623): fructose-bisphosphate aldolase B [K01623; EC 4.1.2.13]
  464999: LOW QUALITY PROTEIN: L-lactate dehydrogenase A chain-like [K00016; EC 1.1.1.27]
  TEK (465028): angiopoietin-1 receptor isoform X1 [K05121; EC 2.7.10.1]
  LDHB (465337): L-lactate dehydrogenase B chain [K00016; EC 1.1.1.27]
  PDHA1 (465525): pyruvate dehydrogenase E1 component subunit alpha, somatic form, mitochondrial precursor [K00161; EC 1.2.4.1]
  CYBB (465566): cytochrome b-245 heavy chain isoform X1 [K21421; EC 1.-.-.-]
  LDHAL6A (466460): L-lactate dehydrogenase A-like 6A [K00016; EC 1.1.1.27]
  RELA (466665): transcription factor p65 [K04735]
  466850: elongin-B-like [K03873]
  CDKN1B (466947): cyclin-dependent kinase inhibitor 1B [K06624]
  CREBBP (467891): CREB-binding protein isoform X4 [K04498; EC 2.3.1.48]
  RPS6KB1 (468426): ribosomal protein S6 kinase beta-1 isoform X1 [K04688; EC 2.7.11.1]
  MKNK1 (469189): MAP kinase-interacting serine/threonine-protein kinase 1 isoform X7 [K04372; EC 2.7.11.1]
  IL6R (469506): interleukin-6 receptor subunit alpha isoform X2 [K05055]
  EGLN1 (469708): egl nine homolog 1 isoform X1 [K09592; EC 1.14.11.29]
  ANGPT4 (469856): angiopoietin-4 [K05467]
  RPS6 (469976): 40S ribosomal protein S6 [K02991]
  IFNGR2 (470077): interferon gamma receptor 2 isoform X1 [K05133]
  HMOX1 (470195): heme oxygenase 1 [K00510; EC 1.14.14.18]
  PDHB (470832): pyruvate dehydrogenase E1 component subunit beta, mitochondrial [K00162; EC 1.2.4.1]
  PIK3CB (471079): phosphatidylinositol 4,5-bisphosphate 3-kinase catalytic subunit beta isoform isoform X1 [K00922; EC 2.7.1.153]
  PDHA2 (471255): pyruvate dehydrogenase E1 component subunit alpha, testis-specific form, mitochondrial [K00161; EC 1.2.4.1]
  SERPINE1 (472467): plasminogen activator inhibitor 1 [K03982]
  PGK1 (473678): phosphoglycerate kinase 1 [K00927; EC 2.7.2.3]
  ALDOC (493951): fructose-bisphosphate aldolase C [K01623; EC 4.1.2.13]
  735372: elongin-C-like [K03872]
  NPPA (736416): natriuretic peptides A [K12334]
  VEGFA (736875): vascular endothelial growth factor A isoform X1 [K05448]
  CAMK2B (738167): calcium/calmodulin-dependent protein kinase type II subunit beta isoform X1 [K04515; EC 2.7.11.17]
  CAMK2G (738330): calcium/calmodulin-dependent protein kinase type II subunit gamma isoform X1 [K04515; EC 2.7.11.17]
  PFKFB3 (738397): 6-phosphofructo-2-kinase/fructose-2, 6-bisphosphatase 3 isoform X8 [K01103; EC 2.7.1.105, 3.1.3.46]
  BCL2 (738409): apoptosis regulator Bcl-2 isoform X1 [K02161]
  739038: glyceraldehyde-3-phosphate dehydrogenase-like [K00134; EC 1.2.1.12]
  739191: elongin-B-like [K03873]
  AKT1 (740898): RAC-alpha serine/threonine-protein kinase isoform X1 [K04456; EC 2.7.11.1]
  IGF1 (741055): insulin-like growth factor I isoform X6 [K05459]
  HK2 (741291): hexokinase-2 isoform X2 [K00844; EC 2.7.1.1]
  ANGPT2 (742508): angiopoietin-2 isoform X2 [K05466]
  TLR4 (743242): toll-like receptor 4 precursor [K10160]
  744141: elongin-C-like [K03872]
  HIF1A (746195): hypoxia-inducible factor 1-alpha isoform X6 [K08268]
  746839: small subunit ribosomal protein S6e [K02991]
  RPS6KB2 (746903): ribosomal protein S6 kinase beta-2 [K04688; EC 2.7.11.1]
  LDHAL6B (747141): L-lactate dehydrogenase A-like 6B [K00016; EC 1.1.1.27]
  IFNGR1 (747276): interferon gamma receptor 1 isoform X1 [K05132]
  ENO2 (749504): gamma-enolase [K01689; EC 4.2.1.11]
  VHL (749769): von Hippel-Lindau disease tumor suppressor isoform X1 [K03871]

## Compounds on the reference map, across all species
ATP; Oxygen; Pyruvate; Acetyl-CoA; 2-Oxoglutarate; D-Glucose; Ascorbate; Calcium cation; Diacylglycerol; (S)-Lactate; Lipopolysaccharide; Nitric oxide; Superoxide; D-myo-Inositol 1,4,5-trisphosphate; Fe2+

## Related pathways
  Citrate cycle (TCA cycle); MAPK signaling pathway; Calcium signaling pathway; Ubiquitin mediated proteolysis; mTOR signaling pathway; PI3K-Akt signaling pathway; VEGF signaling pathway

## References
  Semenza GL. Oxygen homeostasis. Wiley Interdiscip Rev Syst Biol Med 2:336-61 (2010) doi:10.1002/wsbm.69
  Mole DR and Ratcliffe PJ. Cellular oxygen sensing in health and disease. Pediatr Nephrol 23:681-94 (2008) doi:10.1007/s00467-007-0632-x
  Kaelin WG Jr and Ratcliffe PJ. Oxygen sensing by metazoans: the central role of the HIF hydroxylase pathway. Mol Cell 30:393-402 (2008) doi:10.1016/j.molcel.2008.04.009
  Palazon A et al. Molecular pathways: hypoxia response in immune cells fighting or promoting cancer. Clin Cancer Res 18:1207-13 (2012) doi:10.1158/1078-0432.CCR-11-1591
  Majmundar AJ et al. Hypoxia-inducible factors and the response to hypoxic stress. Mol Cell 40:294-309 (2010) doi:10.1016/j.molcel.2010.09.022
  Greer SN et al. The updated biology of hypoxia-inducible factor. EMBO J 31:2448-60 (2012) doi:10.1038/emboj.2012.125
  Zagorska A and Dulak J. HIF-1: the knowns and unknowns of hypoxia sensing. Acta Biochim Pol 51:563-85 (2004)
  Semenza GL. Regulation of oxygen homeostasis by hypoxia-inducible factor 1. Physiology (Bethesda) 24:97-106 (2009) doi:10.1152/physiol.00045.2008
  Wenger RH et al. Integration of oxygen signaling at the consensus HRE. Sci STKE 2005:re12 (2005) doi:10.1126/stke.3062005re12
  Lee JW et al. Hypoxia-inducible factor (HIF-1)alpha: its protein stability and biological functions. Exp Mol Med 36:1-12 (2004) doi:10.1038/emm.2004.1
  Weidemann A and Johnson RS. Biology of HIF-1alpha. Cell Death Differ 15:621-7 (2008) doi:10.1038/cdd.2008.12
  Harris AL. Hypoxia--a key regulatory factor in tumour growth. Nat Rev Cancer 2:38-47 (2002) doi:10.1038/nrc704
  Knaup KX et al. Mutual regulation of hypoxia-inducible factor and mammalian target of rapamycin as a function of oxygen availability. Mol Cancer Res 7:88-98 (2009) doi:10.1158/1541-7786.MCR-08-0288
  Kaluz S et al. Regulation of gene expression by hypoxia: integration of the HIF-transduced hypoxic signal at the hypoxia-responsive element. Clin Chim Acta 395:6-13 (2008) doi:10.1016/j.cca.2008.05.002
  Cadenas S et al. Mitochondrial reprogramming through cardiac oxygen sensors in ischaemic heart disease. Cardiovasc Res 88:219-28 (2010) doi:10.1093/cvr/cvq256
  Berchner-Pfannschmidt U et al. Oxygen-sensing under the influence of nitric oxide. Cell Signal 22:349-56 (2010) doi:10.1016/j.cellsig.2009.10.004
